Glutamate metabolism in Nocardiopsis chromatogenes YIM 90109
Subsystem of EMBL GEMs Nocardiopsis chromatogenes YIM 90109, a genome-scale metabolic model of Nocardiopsis chromatogenes YIM 90109. It holds 3 reactions and 4 genes.
The model file names no subsystems; reactions are grouped by the subsystem or pathway that their identifiers have in BiGG, VMH, KEGG or MetaCyc, so a group may be only a fragment of its pathway.

1. Glutamate dehydrogenase  NAD, EC 1.4.1.4
   L-Glutamate + H2O + Nicotinamide adenine dinucleotide -> 2-Oxoglutarate + H+ + Nicotinamide adenine dinucleotide - reduced + Ammonium  (cytosol)
   Genes: WP_017626459.1

2. Glutamate dehydrogenase (NADP), EC 1.4.1.4
   L-Glutamate + H2O + Nicotinamide adenine dinucleotide phosphate <-> 2-Oxoglutarate + H+ + Nicotinamide adenine dinucleotide phosphate - reduced + Ammonium  (cytosol)
   Genes: WP_017625010.1

3. Glutamate synthase (NADPH), EC 1.4.1.13
   2-Oxoglutarate + L-Glutamine + H+ + Nicotinamide adenine dinucleotide phosphate - reduced -> 2 L-Glutamate + Nicotinamide adenine dinucleotide phosphate  (cytosol)
   Genes: WP_017622148.1 and WP_040724860.1